Novobiocin biosynthesis - Marivirga harenae
KEGG pathway mhaa00401
Organism: Marivirga harenae (Prokaryotes > Bacteria > Bacteroidota > Marivirga)
The steps and any description are KEGG's general ones. This genome's genes are matched to them by orthology.
Class: Metabolism > Biosynthesis of other secondary metabolites

## Reactions
L-Tyrosine <=> 3-(4-Hydroxyphenyl)pyruvate. L-Tyrosine + 2-Oxoglutarate <=> 3-(4-Hydroxyphenyl)pyruvate + L-Glutamate (R00734, EC 2.6.1.1, 2.6.1.9). Catalysed by aspartate aminotransferase: Q3Y49_07665; histidinol-phosphate aminotransferase: hisC (Q3Y49_17290), Q3Y49_04870.
Prephenate => 3-(4-Hydroxyphenyl)pyruvate. Prephenate + NAD+ <=> 3-(4-Hydroxyphenyl)pyruvate + CO2 + NADH + H+ (R01728, EC 1.3.1.12). Catalysed by prephenate dehydrogenase: Q3Y49_15765.
